# Motor proteins - Rissa tridactyla (black-legged kittiwake)
KEGG pathway rtd04814
Organism: Rissa tridactyla (black-legged kittiwake) (Eukaryotes > Animals > Birds > other Neoaves)
Projected from a reference pathway through KEGG orthologs, so not all of it need apply to this organism.
Class: Cellular Processes > Cell motility

[Genes]
* DCTN1 (128909738): dynactin 1 [K04648]
* ACTB (128913829): actin, cytoplasmic 1 [K05692]
* 128915049: actin, cytoplasmic type 5 isoform X1 [K05692]
* ACTG1 (128917918): actin, cytoplasmic 2 isoform X1 [K05692]
* MYL1 (128912974): myosin light chain 1 [K05738]
* TNNC1 (128915856): troponin C, slow skeletal and cardiac muscles [K05865]
* 128900340: tubulin alpha-8 chain [K07374]
* 128901254: tubulin alpha-1B chain [K07374]
* 128901255: tubulin alpha-1C chain [K07374]
* 128903962: tubulin alpha chain-like [K07374]
* 128903964: tubulin alpha chain-like [K07374]
* 128903968: tubulin alpha chain-like [K07374]
* 128904868: tubulin alpha-3 chain [K07374]
* 128904873: tubulin alpha-3 chain-like isoform X1 [K07374]
* 128906582: tubulin alpha-4 chain-like isoform X1 [K07374]
* 128906584: LOW QUALITY PROTEIN: tubulin alpha-4 chain-like [K07374]
* 128910929: tubulin alpha-3 chain [K07374]
* 128912600: tubulin alpha-5 chain [K07374]
* 128912882: tubulin alpha-5 chain-like [K07374]
* 128905486: tubulin beta-1 chain [K07375]
* TUBB6 (128905524): tubulin beta-6 chain [K07375]
* 128905603: tubulin beta-2 chain [K07375]
* TUBB3 (128908665): tubulin beta-3 chain [K07375]
* TUBB1 (128916823): tubulin beta-1 chain isoform X1 [K07375]
* TUBB4B (128917571): tubulin beta-4B chain [K07375]
* MYO3A (128905435): myosin-IIIa [K08834; EC 2.7.11.1]
* MYO3B (128912376): myosin-IIIb [K08834; EC 2.7.11.1]
* TPM3 (128900926): tropomyosin alpha-3 chain isoform X1 [K09290]
* MYL2 (128917078): myosin regulatory light chain 2, ventricular/cardiac muscle isoform [K10351]
* MYH9 (128907319): myosin-9 [K10352]
* MYH11 (128913339): myosin-11 isoform X1 [K10352]
* MYH10 (128918175): myosin-10 isoform X1 [K10352]
* ACTA1 (128907715): actin, alpha skeletal muscle [K10354]
* MYO1F (128900528): LOW QUALITY PROTEIN: unconventional myosin-If [K10356]
* MYO1A (128901282): unconventional myosin-Ia isoform X1 [K10356]
* MYO1G (128905659): unconventional myosin-Ig [K10356]
* MYO1B (128912485): unconventional myosin-Ib isoform X1 [K10356]
* MYO1C (128913022): unconventional myosin-Ic isoform X1 [K10356]
* MYO1E (128914888): unconventional myosin-Ie [K10356]
* MYO1H (128916921): unconventional myosin-Ih [K10356]
* MYO1D (128919137): unconventional myosin-Id isoform X1 [K10356]
* 128900815: unconventional myosin-Va-like [K10357]
* 128902110: unconventional myosin-Vb-like isoform X1 [K10357]
* 128902947: unconventional myosin-Vb-like [K10357]
* MYO5A (128914826): unconventional myosin-Va isoform X1 [K10357]
* MYO5C (128915183): unconventional myosin-Vc isoform X1 [K10357]
* MYO6 (128906617): unconventional myosin-VI isoform X1 [K10358]
* MYO7A (128904061): myosin VIIa [K10359]
* MYO9B (128900480): myosin IX [K10360]
* MYO9A (128914820): myosin IX [K10360]
* MYO15A (128913965): unconventional myosin-XV [K10361]
* MYO15B (128918152): myosin XVB [K10361]
* MYO18A (128912821): myosin XVIII [K10362]
* MYO18B (128917116): myosin XVIII [K10362]
* CAPZA1 (128900203): F-actin-capping protein subunit alpha-1 [K10364]
* CAPZA3 (128907882): LOW QUALITY PROTEIN: F-actin-capping protein subunit alpha-3 [K10364]
* CAPZA2 (128913070): F-actin-capping protein subunit alpha-2 [K10364]
* CAPZB (128918375): F-actin-capping protein subunit beta isoform X1 [K10365]
* TNNI1 (128900408): troponin I, slow skeletal muscle [K10371]
* TPM1 (128914800): tropomyosin alpha-1 chain isoform X1 [K10373]
* 128901968: tropomyosin beta chain-like isoform X1 [K10374]
* 128901969: tropomyosin beta chain-like isoform X1 [K10374]
* TPM2 (128902691): tropomyosin beta chain isoform X1 [K10374]
* TPM4 (128900577): tropomyosin alpha-4 chain isoform X1 [K10375]
* TUBG1 (128919335): tubulin gamma [K10389]
* TUBD1 (128912635): tubulin delta [K10390]
* TUBE1 (128906910): tubulin epsilon [K10391]
* KIF1A (128911123): kinesin family member 1 [K10392]
* KIF1B (128918252): kinesin family member 1 [K10392]
* 128901934: kinesin family member 2/24 [K10393]
* KIF24 (128902281): kinesin family member 2/24 [K10393]
* KIF2A (128902898): kinesin family member 2/24 [K10393]
* KIF2C (128913842): kinesin family member 2/24 [K10393]
* KIF3A (128916113): kinesin family member 3A [K10394]
* KIF4A (128915150): kinesin family member 4 [K10395]
* 128903888: kinesin heavy chain-like [K10396; EC 5.6.1.3]
* KIF5B (128905210): kinesin-1 heavy chain isoform X1 [K10396; EC 5.6.1.3]
* KIF5C (128913128): kinesin heavy chain [K10396; EC 5.6.1.3]
* KIF6 (128907069): kinesin family member 6/9 [K10397]
* KIF11 (128911209): kinesin family member 11 [K10398]
* 128912506: kinesin family member 12 [K10399]
* KIF15 (128906233): kinesin family member 15 [K10400]
* KIF18A (128908301): kinesin family member 18A [K10401]
* KIF20B (128911891): kinesin family member 20 [K10402]
* KIF20A (128916061): kinesin family member 20 [K10402]
* KIF26B (128907865): kinesin family member 26 [K10404]
* KIF26A (128909095): kinesin family member 26 [K10404]
* KIFC3 (128908744): kinesin family member C2/C3 [K10406]
* KLC4 (128906981): kinesin light chain 4 isoform X1 [K10407]
* 128909555: kinesin light chain 1 isoform X1 [K10407]
* DNAH5 (128905341): dynein axonemal heavy chain [K10408]
* 128905824: dynein axonemal heavy chain [K10408]
* DNAH8 (128906992): dynein axonemal heavy chain [K10408]
* DNAH7 (128912398): dynein axonemal heavy chain [K10408]
* DNAH3 (128913419): dynein axonemal heavy chain [K10408]
* DNAH12 (128915543): dynein axonemal heavy chain [K10408]
* DNAH1 (128915554): dynein axonemal heavy chain [K10408]
* DNAH10 (128917261): dynein axonemal heavy chain [K10408]
* DNAH17 (128917868): dynein axonemal heavy chain [K10408]
* DNAH9 (128917910): dynein axonemal heavy chain [K10408]
* DNAI1 (128903088): dynein axonemal intermediate chain 1 [K10409]
* DNALI1 (128918825): dynein axonemal light intermediate chain 1 [K10410]
* DNAL4 (128904257): dynein axonemal light chain 4 [K10412]
* DYNC1H1 (128908270): cytoplasmic dynein 1 heavy chain 1 [K10413]
* DYNC2H1 (128906187): dynein cytoplasmic 2 heavy chain [K10414]
* DYNC1I1 (128905989): dynein cytoplasmic 1 intermediate chain [K10415]
* DYNC1I2 (128912305): dynein cytoplasmic 1 intermediate chain [K10415]
* DYNC1LI1 (128905781): dynein cytoplasmic 1 light intermediate chain [K10416]
* DYNC1LI2 (128908688): dynein cytoplasmic 1 light intermediate chain [K10416]
* DYNC2LI1 (128906862): dynein cytoplasmic 2 light intermediate chain [K10417]
* DYNLL2 (128912718): dynein light chain 2, cytoplasmic isoform X1 [K10418]
* 128917142: uncharacterized protein LOC128917142 [K10418]
* DYNLRB2 (128908662): dynein light chain roadblock-type [K10419]
* DYNLRB1 (128916847): dynein light chain roadblock-type [K10419]
* DYNLT3 (128902836): dynein light chain Tctex-type 1/3 [K10420]
* DYNLT1 (128907169): dynein light chain Tctex-type 1/3 [K10420]
* DCTN2 (128901340): dynactin 2 [K10424]
* DCTN3 (128902851): dynactin 3 [K10425]
* DCTN4 (128915982): dynactin 4 [K10426]
* DCTN5 (128913792): dynactin 5 [K10427]
* DCTN6 (128910523): dynactin 6 [K10428]
* DNAI2 (128918104): dynein axonemal intermediate chain 2 [K11143]
* CENPE (128909870): centromere-associated protein E isoform X1 [K11498]
* TNNC2 (128916669): troponin C, skeletal muscle [K12042]
* TNNI2 (128908262): troponin I, fast skeletal muscle [K12043]
* TNNT2 (128900396): troponin T, cardiac muscle isoform X1 [K12045]
* TNNT3 (128908261): troponin T, fast skeletal muscle [K12046]
* ACTA2 (128910962): actin, aortic smooth muscle [K12313]
* ACTC1 (128909369): actin, alpha cardiac muscle 1 [K12314]
* 128909591: actin, alpha skeletal muscle B [K12314]
* ACTG2 (128919588): actin, gamma-enteric smooth muscle [K12315]
* MYO10 (128905168): myosin X [K12559]
* 128912274: myosin X [K12559]
* MYL3 (128906006): myosin light chain 3 [K12749]
* 128919123: myosin light chain 1/3, skeletal muscle isoform isoform X1 [K12750]
* MYL6 (128903150): LOW QUALITY PROTEIN: myosin light polypeptide 6 [K12751]
* MYL7 (128900146): myosin regulatory light chain 7 [K12754]
* MYL9 (128916761): myosin regulatory light polypeptide 9 [K12755]
* MYL10 (128913119): myosin regulatory light chain 10 [K12756]
* 128905677: myosin regulatory light chain 2, smooth muscle minor isoform-like [K12757]
* MYL12B (128905690): myosin regulatory light chain 12B isoform X1 [K12757]
* STARD9 (128908286): StAR-related lipid transfer protein 9 [K16491]
* 128901960: protein HOOK3 [K16536]
* HOOK3 (128902879): protein HOOK3 [K16536]
* ACTR1A (128911023): alpha-centractin [K16575]
* ACTR10 (128908393): actin-related protein 10 [K16576]
* BICDL1 (128916932): BICD family-like cargo adapter [K16756]
* KIF23 (128915269): kinesin family member 23 [K17387]
* MYO16 (128906352): unconventional myosin-XVI isoform X1 [K17481]
* 128903576: myosin-6 isoform X1 [K17751]
* KIF13A (128905067): kinesin family member 13 [K17914]
* KIF13B (128907575): kinesin family member 13 [K17914]
* KIF14 (128913702): kinesin family member 14 [K17915]
* KIF16B (128906754): kinesin family member 16B [K17916]
* KIF25 (128907889): kinesin family member 25 [K18627]
* KIF7 (128915285): kinesin family member 7 [K18806]
* KIF3B (128916781): kinesin family member 3B [K20196]
* KIF3C (128907351): kinesin family member 3C [K20197]
* KIF17 (128918208): kinesin family member 17 [K20198]
* MYO7B (128911877): myosin VIIb [K21868]
* KIF21B (128900357): kinesin family member 21 [K24185]
* KIF21A (128916520): kinesin family member 21 [K24185]
* KIF27 (128902384): kinesin family member 27 [K24186]
* DNAI3 (128913809): dynein axonemal intermediate chain 3 [K24722]
* DNAI4 (128913806): dynein axonemal intermediate chain 4 [K24723]
* KIFAP3 (128914233): kinesin-associated protein 3 [K25388]
* DYNLT2 (128907496): dynein light chain Tctex-type 2 [K25419]
* DYNLT4 (128914268): dynein light chain Tctex-type 4 [K25420]
* DYNLT5 (128913898): dynein light chain Tctex-type 5 [K25421]
* MYO19 (128913197): myosin XIX [K25838]
* KIF18B (128919227): kinesin family member 18B [K26156]
* 128913270: kinesin family member 19 [K26157]
* KIF19 (128918103): kinesin family member 19 [K26157]
